# External stimuli response > light > red/far red light > substrate adaptor module of CUL4-DDB1 ubiquitin ligase complex > regulator component SPA

Organism: Oryza sativa Japonica Group
Source: MapMan bin assignment (MapMan store resource 541)

Genes assigned to this bin (1):
- LOC4339663 (protein SUPPRESSOR OF PHYA-105 1)

Identifier: 26.1.1.4.2
Parent bin: External stimuli response > light > red/far red light > substrate adaptor module of CUL4-DDB1 ubiquitin ligase complex
